Fatty acid oxidation in Bacteroides rodentium JCM 16496
Subsystem of AGORA2 Bacteroides rodentium JCM 16496, a genome-scale metabolic model of Bacteroides rodentium JCM 16496, version 2.01. It holds 3 reactions and 3 genes.

reaction | equation | compartment | EC | gene rule | PMID
ACCOAC: Acetyl Coenzyme A Carboxylase | Acetyl-CoA + ATP + Bicarbonate -> ADP + H+ + Malonyl-CoA + phosphate | cytosol | 6.4.1.2 | - | -
MCOATA: Malonyl Coenzyme A-Acp Transacylase | acyl carrier protein + Malonyl-CoA <-> CoA + Malonyl-[acyl-carrier protein] | cytosol | 2.3.1.85 | Bacteroides_rodentium_JCM_16496__.RAST.CDS.1426 | -
ACOATA: Acetyl Coenzyme A Acp Transacylase | acyl carrier protein + Acetyl-CoA <-> Acetyl-ACP + CoA | cytosol | 2.3.1.38 | Bacteroides_rodentium_JCM_16496__.RAST.CDS.821 and Bacteroides_rodentium_JCM_16496__.RAST.CDS.5090 | -

Genes: Bacteroides_rodentium_JCM_16496__.RAST.CDS.821, Bacteroides_rodentium_JCM_16496__.RAST.CDS.5090, Bacteroides_rodentium_JCM_16496__.RAST.CDS.1426